Organism: Amycolatopsis thailandensis. Proteins placed by automatic annotation (unreviewed entries).

Member: thymidylate synthase (FAD) (EC 2.1.1.148). Genes: thyX (CFP71_22680, A0A229S359)
  dUMP + (6R)-5,10-methylene-5,6,7,8-tetrahydrofolate + NADPH + H(+) = dTMP + (6S)-5,6,7,8-tetrahydrofolate + NADP(+) [RHEA:29043]

Pathway: dTTP biosynthesis (pyrimidine metabolism) in Amycolatopsis thailandensis.
